RNA processing > messenger ribonucleoparticle (mRNP) export > TREX-2 mRNP trafficking complex > centrin component CEN1/2
Allium sativum, MapMan bin assignment (PLAZA 5.0)

Identifier: 16.10.2.3
Parent bin: RNA processing > messenger ribonucleoparticle (mRNP) export > TREX-2 mRNP trafficking complex

Genes assigned to this bin (2):
- Asa2G04911
- Asa5G03810
